formate assimilation into 5,10-methylenetetrahydrofolate in Microchloropsis gaditana
Subsystem of 16bestgem Nannochloropsis gaditana, a genome-scale metabolic model of Microchloropsis gaditana. It holds 3 reactions and 5 genes.

reaction | equation | compartment | EC | gene rule | PMID
formate-tetrahydrofolate ligase | a tetrahydrofolate + ATP + formate => an N10-formyltetrahydrofolate + ADP + phosphate | cytosol | - | Naga_101504g3 | -
methenyltetrahydrofolate cyclohydrolase | a 5,10-methenyltetrahydrofolate + H2O <=> an N10-formyltetrahydrofolate + H+ | cytosol | - | (Naga_101504g3) or (Naga_100073g14) or (Naga_100201g13) or (Naga_101401g1) | -
5,10-methylenetetrahydrofolate:NADP+ oxidoreductase | a 5,10-methylenetetrahydrofolate + NADP+ <=> a 5,10-methenyltetrahydrofolate + NADPH | cytosol | - | (Naga_101504g3) or (Naga_100073g14) or (Naga_100064g3) | -

Genes: Naga_101504g3, Naga_100073g14, Naga_100201g13, Naga_101401g1, Naga_100064g3